N(7)-methylguanine-tRNA biosynthesis in Acidovorax temperans

Class: tRNA modification. Proteins placed by automatic annotation (unreviewed entries).

Member: tRNA (guanine(46)-N(7))-methyltransferase (EC 2.1.1.33). Genes: trmB (RP29_01590, A0A0D7KE46)
  guanosine(46) in tRNA + S-adenosyl-L-methionine = N(7)-methylguanosine(46) in tRNA + S-adenosyl-L-homocysteine [RHEA:42708]
